Organism: Rheinheimera mangrovi LHK132, genome GCF_003990335.1 (Gammaproteobacteria); 6 of 24 orthologous groups of one pathway present.

- CysG, Uroporphyrinogen-III C-methyltransferase (COG0007; EC 2.1.1.107): EK374_RS19150 (WP_127026127.1, 292 aa), EK374_RS19455 (WP_127026600.1, 472 aa)
- BtuR, ATP:corrinoid adenosyltransferase (COG2109; EC 2.5.1.17): EK374_RS12685 (WP_127024127.1, 203 aa)
- CbiB, Cobalamin biosynthesis protein CobD/CbiB (COG1270; EC 6.3.1.10): EK374_RS14750 (WP_127025202.1, 319 aa)
- CobU, Adenosyl cobinamide kinase/adenosyl cobinamide phosphate guanylyltransferase (COG2087; EC 2.7.7.62;EC 2.7.1.156): EK374_RS12675 (WP_127024121.1, 176 aa)
- CobS, Cobalamin synthase CobS (adenosylcobinamide-GDP ribazoletransferase) (COG0368; EC 2.7.8.26): EK374_RS12670 (WP_206099200.1, 260 aa)
- CobT, NaMN:DMB phosphoribosyltransferase (COG2038; EC 2.4.2.21): EK374_RS12665 (WP_127024118.1, 353 aa)
Not found in this genome: CobF (COG2243), CobJ (COG1010), CobM (COG2875), CobK (COG2099), CobL (COG2241), CobL (COG2242), CobH (COG2082), CobB (COG1797), CobN (COG1429), CobT2 (COG4547), PduO (COG2096), CobQ (COG1492), CobY (COG2266), CbiK (COG4822), SirB (COG2138), CbiG (COG2073), CbiD (COG1903), CbiZ (COG1865)

Pathway or system: Cobalamine/B12 biosynthesis.
